Pyridoxal 5'-phosphate salvage in Roseivivax isoporae LMG 25204

Class: Cofactor metabolism. Proteins placed by automatic annotation (unreviewed entries).

Sub-pathway: pyridoxal 5'-phosphate from pyridoxine 5'-phosphate
Step 1 of 1: pyridoxal 5'-phosphate synthase (EC 1.4.3.5). Genes: pdxH (RISW2_14590, X7F5E3)
  pyridoxine 5'-phosphate + O2 = pyridoxal 5'-phosphate + H2O2 [RHEA:15149]
  pyridoxamine 5'-phosphate + O2 + H2O = pyridoxal 5'-phosphate + H2O2 + NH4(+) [RHEA:15817]
